# Pyrimidine metabolism - Rodentibacter haemolyticus
KEGG pathway rhae00240
Organism: Rodentibacter haemolyticus (Prokaryotes > Bacteria > other Gammaproteobacteria > Rodentibacter)
Genes are placed on KEGG's reference pathway by orthology. The organism may not use every step.
Only part of this genome's gene assignments is listed here.
Class: Metabolism > Nucleotide metabolism

[Pyrimidine deoxyribonucleotide biosynthesis, UDP => dTTP (module M00938, complete in this genome)]
Step 1: UDP => dUDP. dUDP + Thioredoxin disulfide + H2O <=> Thioredoxin + UDP (R02018, EC 1.17.4.1). Catalysed by ribonucleoside-diphosphate reductase alpha chain: nrdA (IHV77_01030); ribonucleoside-diphosphate reductase beta chain: nrdB (IHV77_01035).
Step 2: dUDP <=> dUTP. ATP + dUDP <=> ADP + dUTP (R02331, EC 2.7.4.6). Catalysed by nucleoside-diphosphate kinase: ndk (IHV77_03345).
Step 3: dUTP => dUMP. dUTP + H2O <=> dUMP + Diphosphate (R02100, EC 3.6.1.23). Catalysed by dUTP diphosphatase: dut (IHV77_04130).
Step 4: dUMP => dTMP. dUMP + 5,10-Methylenetetrahydrofolate <=> Dihydrofolate + dTMP (R02101, EC 2.1.1.45). Catalysed by thymidylate synthase: IHV77_07880.
Step 5: dTMP => dTDP. ATP + dTMP <=> ADP + dTDP (R02094, EC 2.7.4.9). Catalysed by dTMP kinase: IHV77_06295.
Step 6: dTDP <=> dTTP. ATP + dTDP <=> ADP + dTTP (R02093, EC 2.7.4.6). Catalysed by nucleoside-diphosphate kinase: ndk.

[Pyrimidine ribonucleotide biosynthesis, UMP => UDP/UTP,CDP/CTP (module M00052, complete in this genome)]
Step 1: UMP <=> UDP. ATP + UMP <=> ADP + UDP (R00158, EC 2.7.4.22). Catalysed by uridylate kinase: pyrH (IHV77_05050).
Step 2: UDP <=> UTP. ATP + UDP <=> ADP + UTP (R00156, EC 2.7.4.6). Catalysed by nucleoside-diphosphate kinase: ndk.
Step 3: UTP => CTP. ATP + UTP + Ammonia <=> ADP + Orthophosphate + CTP (R00571, EC 6.3.4.2). Catalysed by CTP synthase: pyrG (IHV77_08730). Alternatively: ATP + UTP + L-Glutamine + H2O <=> ADP + Orthophosphate + CTP + L-Glutamate (R00573, EC 6.3.4.2). Catalysed by CTP synthase: pyrG.
Step 4: CTP <=> CDP. ATP + CDP <=> ADP + CTP (R00570, EC 2.7.4.6). Catalysed by nucleoside-diphosphate kinase: ndk.

[Deoxyribonucleotide biosynthesis, ADP/GDP/CDP/UDP => dATP/dGTP/dCTP/dUTP (module M00053, complete in this genome)]
Step 1: ADP => dADP. dADP + Thioredoxin disulfide + H2O <=> Thioredoxin + ADP (R02017, EC 1.17.4.1). Catalysed by ribonucleoside-diphosphate reductase alpha chain: nrdA; ribonucleoside-diphosphate reductase beta chain: nrdB.
Step 2: dADP => dATP. ATP + dADP <=> ADP + dATP (R01137, EC 2.7.4.6). Catalysed by nucleoside-diphosphate kinase: ndk.
Step 3: New starting compound: GDP => dGDP. dGDP + Thioredoxin disulfide + H2O <=> GDP + Thioredoxin (R02019, EC 1.17.4.1). Catalysed by ribonucleoside-diphosphate reductase alpha chain: nrdA; ribonucleoside-diphosphate reductase beta chain: nrdB.
Step 4: dGDP => dGTP. ATP + dGDP <=> ADP + dGTP (R01857, EC 2.7.4.6). Catalysed by nucleoside-diphosphate kinase: ndk.
Step 5: New starting compound: CDP => dCDP. dCDP + Thioredoxin disulfide + H2O <=> Thioredoxin + CDP (R02024, EC 1.17.4.1). Catalysed by ribonucleoside-diphosphate reductase alpha chain: nrdA; ribonucleoside-diphosphate reductase beta chain: nrdB.
Step 6: dCDP <=> dCTP. ATP + dCDP <=> ADP + dCTP (R02326, EC 2.7.4.6). Catalysed by nucleoside-diphosphate kinase: ndk.
Step 7: New starting compound: UDP => dUDP. Reaction R02018 (nrdA, nrdB), as in step 1 of module M00938.
Step 8: dUDP <=> dUTP. Reaction R02331 (ndk), as in step 2 of module M00938.

[De novo pyrimidine biosynthesis, glutamine (+ PRPP) => UMP (module M00051, partly present)]
Step 1: L-Glutamine => Carbamoyl phosphate. Reaction R00575.
Step 2: Carbamoyl phosphate => N-Carbamoyl-L-aspartate. Reaction R01397.
Step 3: N-Carbamoyl-L-aspartate <=> (S)-Dihydroorotate. Reaction R01993.
Step 4: (S)-Dihydroorotate <=> Orotate. (S)-Dihydroorotate + Quinone <=> Orotate + Hydroquinone (R01868, EC 1.3.5.2). Catalysed by dihydroorotate dehydrogenase: pyrD (IHV77_11325).
Step 5: Orotate + 5-Phospho-alpha-D-ribose 1-diphosphate <=> Orotidine 5'-phosphate. Orotidine 5'-phosphate + Diphosphate <=> Orotate + 5-Phospho-alpha-D-ribose 1-diphosphate (R01870, EC 2.4.2.10). Catalysed by orotate phosphoribosyltransferase: pyrE (IHV77_08185).
Step 6: Orotidine 5'-phosphate => UMP. Orotidine 5'-phosphate <=> UMP + CO2 (R00965, EC 4.1.1.23). Catalysed by orotidine-5'-phosphate decarboxylase: pyrF (IHV77_10685).

[Further reactions]
- 3-Oxopropanoate => 3-Hydroxypropanoate. 3-Hydroxypropanoate + NADP+ <=> 3-Oxopropanoate + NADPH + H+ (R09289, EC 1.1.1.-). Catalysed by 3-hydroxy acid dehydrogenase / malonic semialdehyde reductase: IHV77_11685.
- Uracil => UMP. UMP + Diphosphate <=> Uracil + 5-Phospho-alpha-D-ribose 1-diphosphate (R00966, EC 2.4.2.9). Catalysed by uracil phosphoribosyltransferase: upp (IHV77_03925); pyrimidine operon attenuation protein / uracil phosphoribosyltransferase: pyrR (IHV77_06280).
- UMP => Uridine. UMP + H2O <=> Uridine + Orthophosphate (R00963, EC 3.1.3.5). Catalysed by 5'/3'-nucleotidase: surE (IHV77_07040); 5'-nucleotidase / UDP-sugar diphosphatase: IHV77_09670.
- Uridine => UMP. ATP + Uridine <=> ADP + UMP (R00964, EC 2.7.1.48). Catalysed by uridine kinase: udk (IHV77_02045).
- UMP => Uracil. UMP + H2O <=> Uracil + D-Ribose 5-phosphate (R12955, EC 3.2.2.10). Catalysed by pyrimidine/purine-5'-nucleotide nucleosidase: IHV77_11810.
- Uridine => UMP. UTP + Uridine <=> UDP + UMP (R00967). Catalysed by uridine kinase: udk.
- Uridine => UMP. GTP + Uridine <=> GDP + UMP (R00968, EC 2.7.1.48). Catalysed by uridine kinase: udk.
- Uridine => UMP. ITP + Uridine <=> IDP + UMP (R00970). Catalysed by uridine kinase: udk.
- Uridine <=> Uracil. Uridine + Orthophosphate <=> Uracil + alpha-D-Ribose 1-phosphate (R01876, EC 2.4.2.3). Catalysed by uridine phosphorylase: udp (IHV77_06000).
- Uridine => UMP. dGTP + Uridine <=> dGDP + UMP (R01880). Catalysed by uridine kinase: udk.
- Uridine => UMP. dTTP + Uridine <=> dTDP + UMP (R02097). Catalysed by uridine kinase: udk.
- Uridine => UMP. dCTP + Uridine <=> dCDP + UMP (R02327). Catalysed by uridine kinase: udk.
- Uridine => UMP. dUTP + Uridine <=> dUDP + UMP (R02332). Catalysed by uridine kinase: udk.
- dUMP => dUDP. ATP + dUMP <=> ADP + dUDP (R02098, EC 2.7.4.9). Catalysed by dTMP kinase: IHV77_06295.
- dUMP => Deoxyuridine. dUMP + H2O <=> Deoxyuridine + Orthophosphate (R02102, EC 3.1.3.5, 3.1.3.89). Catalysed by 5'/3'-nucleotidase: surE; 5'-deoxynucleotidase: yfbR (IHV77_01245); 5'-nucleotidase / UDP-sugar diphosphatase: IHV77_09670.
- Deoxyuridine => dUMP. ATP + Deoxyuridine <=> ADP + dUMP (R02099, EC 2.7.1.21). Catalysed by thymidine kinase: IHV77_07970.
- Deoxyuridine <=> Uracil. Deoxyuridine + Orthophosphate <=> Uracil + 2-Deoxy-D-ribose 1-phosphate (R02484, EC 2.4.2.3). Catalysed by uridine phosphorylase: udp.
- dTMP => Thymidine. dTMP + H2O <=> Thymidine + Orthophosphate (R01569, EC 3.1.3.5, 3.1.3.89). Catalysed by 5'/3'-nucleotidase: surE; 5'-deoxynucleotidase: yfbR; 5'-nucleotidase / UDP-sugar diphosphatase: IHV77_09670.
- Thymidine => dTMP. ATP + Thymidine <=> ADP + dTMP (R01567, EC 2.7.1.21). Catalysed by thymidine kinase: IHV77_07970.
- dTMP => Thymine. dTMP + H2O <=> Thymine + 2-Deoxy-D-ribose 1-phosphate (R12956, EC 3.2.2.10). Catalysed by pyrimidine/purine-5'-nucleotide nucleosidase: IHV77_11810.
- dTTP => dTMP. dTTP + H2O <=> dTMP + Diphosphate (R11323, EC 3.6.1.9). Catalysed by nucleoside triphosphate diphosphatase: mazG (IHV77_06145).
- UTP => UMP. UTP + H2O <=> UMP + Diphosphate (R00662, EC 3.6.1.9). Catalysed by nucleoside triphosphate diphosphatase: mazG.
- UTP => dUTP. UTP + Formate <=> dUTP + CO2 + H2O (R11635, EC 1.1.98.6). Catalysed by ribonucleoside-triphosphate reductase (formate): nrdD (IHV77_02025).
- CTP => CMP. CTP + H2O <=> CMP + Diphosphate (R00515, EC 3.6.1.9). Catalysed by nucleoside triphosphate diphosphatase: mazG.
- CMP => Cytosine. CMP + H2O <=> Cytosine + D-Ribose 5-phosphate (R00510, EC 3.2.2.10). Catalysed by pyrimidine/purine-5'-nucleotide nucleosidase: IHV77_11810.
- Cytidine => CMP. ATP + Cytidine <=> ADP + CMP (R00513, EC 2.7.1.48). Catalysed by uridine kinase: udk.
- CMP => Cytidine. CMP + H2O <=> Cytidine + Orthophosphate (R00511, EC 3.1.3.5). Catalysed by 5'/3'-nucleotidase: surE; 5'-nucleotidase / UDP-sugar diphosphatase: IHV77_09670.
- Cytidine => CMP. UTP + Cytidine <=> UDP + CMP (R00516). Catalysed by uridine kinase: udk.
- CMP <=> CDP. ATP + CMP <=> ADP + CDP (R00512, EC 2.7.4.25). Catalysed by CMP/dCMP kinase: cmk (IHV77_10660).
- dCMP => Deoxycytidine. dCMP + H2O <=> Deoxycytidine + Orthophosphate (R01664, EC 3.1.3.5, 3.1.3.89). Catalysed by 5'/3'-nucleotidase: surE; 5'-deoxynucleotidase: yfbR; 5'-nucleotidase / UDP-sugar diphosphatase: IHV77_09670.
- dCMP <=> dCDP. ATP + dCMP <=> ADP + dCDP (R01665, EC 2.7.4.25). Catalysed by CMP/dCMP kinase: cmk.
- 2'-Deoxy-5-hydroxymethylcytidine-5'-diphosphate => 2'-Deoxy-5-hydroxymethylcytidine-5'-triphosphate. 2'-Deoxy-5-hydroxymethylcytidine-5'-diphosphate + ATP <=> 2'-Deoxy-5-hydroxymethylcytidine-5'-triphosphate + ADP (R00139, EC 2.7.4.6). Catalysed by nucleoside-diphosphate kinase: ndk.
- Deoxycytidine => Deoxyuridine. Deoxycytidine + H2O <=> Deoxyuridine + Ammonia (R02485, EC 3.5.4.5). Catalysed by cytidine deaminase: cdd (IHV77_11250).
- dCTP => dUTP. dCTP + H2O <=> dUTP + Ammonia (R02325, EC 3.5.4.13). Catalysed by dCTP deaminase: dcd (IHV77_02050).
- Cytidine => CMP. GTP + Cytidine <=> GDP + CMP (R00517, EC 2.7.1.48). Catalysed by uridine kinase: udk.
- Cytidine => CMP. dATP + Cytidine <=> dADP + CMP (R01548). Catalysed by uridine kinase: udk.
- Cytidine => Uridine. Cytidine + H2O <=> Uridine + Ammonia (R01878, EC 3.5.4.5). Catalysed by cytidine deaminase: cdd.
- Cytidine => CMP. dGTP + Cytidine <=> dGDP + CMP (R02091). Catalysed by uridine kinase: udk.
- Cytidine => CMP. dCTP + Cytidine <=> dCDP + CMP (R02371). Catalysed by uridine kinase: udk.
- Cytidine => CMP. dUTP + Cytidine <=> dUDP + CMP (R02372). Catalysed by uridine kinase: udk.
- CTP => dCTP. CTP + Formate <=> dCTP + CO2 + H2O (R11636, EC 1.1.98.6). Catalysed by ribonucleoside-triphosphate reductase (formate): nrdD.
- 2',3'-Cyclic UMP => 3'-UMP. 2',3'-Cyclic UMP + H2O <=> 3'-UMP (R03538, EC 3.1.4.16). Catalysed by 2',3'-cyclic-nucleotide 2'-phosphodiesterase / 3'-nucleotidase: cpdB (IHV77_06505).
- 3'-UMP => Uridine. 3'-UMP + H2O <=> Uridine + Orthophosphate (R01877, EC 3.1.3.6). Catalysed by 2',3'-cyclic-nucleotide 2'-phosphodiesterase / 3'-nucleotidase: cpdB; 5'/3'-nucleotidase: surE.
- 2',3'-Cyclic CMP => 3'-CMP. 2',3'-Cyclic CMP + H2O <=> 3'-CMP (R03929, EC 3.1.4.16). Catalysed by 2',3'-cyclic-nucleotide 2'-phosphodiesterase / 3'-nucleotidase: cpdB.
- 3'-CMP => Cytidine. 3'-CMP + H2O <=> Cytidine + Orthophosphate (R02370, EC 3.1.3.6). Catalysed by 2',3'-cyclic-nucleotide 2'-phosphodiesterase / 3'-nucleotidase: cpdB; 5'/3'-nucleotidase: surE.

[Modules complete in this genome]
- Pyrimidine ribonucleotide biosynthesis, UMP => UDP/UTP,CDP/CTP (M00052)
- Deoxyribonucleotide biosynthesis, ADP/GDP/CDP/UDP => dATP/dGTP/dCTP/dUTP (M00053)
- Pyrimidine deoxyribonucleotide biosynthesis, UDP => dTTP (M00938)
